Protoporphyrin-IX biosynthesis in Nonlabens marinus S1-08

Class: Porphyrin-containing compound metabolism. Proteins placed by automatic annotation (unreviewed entries).

Sub-pathway: 5-aminolevulinate from L-glutamyl-tRNA(Glu)
Step 1 of 2: glutamyl-tRNA reductase (EC 1.2.1.70). Genes: hemA (NMS_0919, W8VUV5)
  (S)-4-amino-5-oxopentanoate + tRNA(Glu) + NADP(+) = L-glutamyl-tRNA(Glu) + NADPH + H(+) [RHEA:12344]
Step 2 of 2: glutamate-1-semialdehyde 2,1-aminomutase (EC 5.4.3.8). Genes: hemL (NMS_1656, W8VRI3)
  (S)-4-amino-5-oxopentanoate = 5-aminolevulinate [RHEA:14265]

Sub-pathway: coproporphyrinogen-III from 5-aminolevulinate
Step 1 of 4: porphobilinogen synthase (EC 4.2.1.24). Genes: NMS_0901 (W8VQ79)
  2 5-aminolevulinate = porphobilinogen + 2 H2O + H(+) [RHEA:24064]
Step 4 of 4: uroporphyrinogen decarboxylase (EC 4.1.1.37). Genes: hemE (NMS_0612, W8VZI2)
  uroporphyrinogen III + 4 H(+) = coproporphyrinogen III + 4 CO2 [RHEA:19865]
